EMBL GEMs Morganella psychrotolerans GCSL P101: genome-scale metabolic model of Morganella psychrotolerans GCSL P101
Built automatically with CarveMe from the RefSeq genome (Machado et al. 2018, PMID 30192979).

The model has 2159 reactions, 1464 metabolites and 911 genes. Metabolites by compartment: cytosol 820, periplasm 358, extracellular space 286.
The model file names no subsystems; reactions are grouped by the subsystem or pathway that their identifiers have in BiGG, VMH, KEGG or MetaCyc, so a group may be only a fragment of its pathway.

Subsystems (reactions, genes):
- Exchange and demand reactions: 283, 0
- Transport, Outer Membrane Porin: 240, 9
- Transport, Inner Membrane: 226, 110
- Glycerophospholipid metabolism: 159, 18
- Cofactor and Prosthetic Group Biosynthesis: 152, 135
- Cell Envelope Biosynthesis: 132, 49
- Nucleotide Salvage Pathway: 127, 73
- Transport: 79, 93
- Alternate Carbon Metabolism: 71, 62
- Lipopolysaccharide Biosynthesis / Recycling: 60, 42
- Membrane Lipid Metabolism: 58, 21
- Transport, extracellular: 51, 37
- Oxidative Phosphorylation: 49, 67
- Inorganic Ion Transport and Metabolism: 43, 39
- Murein Recycling: 29, 25
- Transport, Outer Membrane: 28, 15
- Arginine and proline metabolism: 28, 26
- Purine and Pyrimidine Biosynthesis: 25, 23
- Tyrosine, Tryptophan, and Phenylalanine Metabolism: 22, 25
- Methionine Metabolism: 19, 17
- Reactions with no subsystem: 17, 13
- Glycolysis / Gluconeogenesis: 16, 25
- Valine, leucine, and isoleucine metabolism: 15, 18
- Cysteine Metabolism: 14, 22
- Threonine and Lysine Metabolism: 14, 17
- Pyruvate metabolism: 12, 14
- Murein Biosynthesis: 12, 8
- Citric Acid Cycle: 11, 16
- Pentose phosphate pathway: 11, 11
- Histidine metabolism: 10, 11
- Glycine and Serine Metabolism: 10, 13
- Folate Metabolism: 10, 10
- Alanine and Aspartate Metabolism: 8, 11
- 4 hydroxyphenylacetate catabolism: 7, 4
- Nitrogen metabolism: 7, 3
- Glutamate metabolism: 7, 12
- Anaplerotic Reactions: 6, 7
- Amino acids and related molecules: 5, 4
- Methylglyoxal Metabolism: 5, 6
- NAD Metabolism: 5, 3
- Aromatic Acid Breakdown: 3, 5
- Butanoate metabolism: 3, 2
- Fatty Acid Metabolism: 3, 4
- Aromatic Compounds Degradation, B Ketoadipate pathway: 3, 2
- Tyrosine metabolism: 2, 1
- Vitamins and Cofactor Biosynthesis: 2, 1
- Sulfur metabolism: 2, 1
- Other Amino Acid Metabolism: 2, 3
- Nucleotides: 2, 1
- Pyrimidine metabolism: 2, 2
- Glycerolipid metabolism: 2, 2
- Lysine metabolism: 2, 1
- Energy Metabolism: 2, 2
- Glyoxylate Metabolism: 2, 2
- Glyoxylate and dicarboxylate metabolism: 2, 2
- Nitrite metabolism: 2, 2
- Mannitol Metabolism: 2, 0
- Oxidoreduction of electron transfer metabolites: 2, 14
- Biomass and maintenance functions: 2, 3
- Respiration: 2, 1
- Glycine, serine, alanine, and threonine metabolism: 2, 2
- Carbohydrate Metabolism: 1, 0
- Fatty Acid Degradation: 1, 1
- Propanoate metabolism: 1, 1
- Coenzymes and prosthetic groups: 1, 0
- ATP-driven transport: 1, 4
- Glycine, serine and threonine metabolism: 1, 0
- Cellulose Metabolism: 1, 0
- Nucleotide Metabolism: 1, 1
- Fatty acid activation: 1, 1
- Fructose and mannose metabolism: 1, 2
- Iron uptake and metabolism: 1, 3
- Putative Transporters: 1, 1
- Calvin cycle/Pentose phosphate pathway: 1, 1
- Central Metabolism: 1, 1
- Carbohydrates and related molecules: 1, 0
- Polyprenyl Metabolism: 1, 1
- Inositol phosphate metabolism: 1, 0
- 1 2 Propanediol Catabolism: 1, 1
- Nitrate Reduction Pathway: 1, 0
- Amino Acid Metabolism: 1, 1
- Raffinose Metabolism: 1, 2
- Alternate Carbon source: 1, 1
- Pentose and glucuronate interconversions: 1, 1
- Alanine, aspartate and glutamate metabolism: 1, 0
- SUCC transport: 1, 1
- FUM transport: 1, 3
- Phosphate and sulfur: 1, 1
- Cofactor and Prosthetic Group Metabolism: 1, 3
- Tryptophan metabolism: 1, 5
- Nucleotides and nucleic acids: 1, 1

Biomass reaction Biomass reaction: 0.000215957 10-Formyltetrahydrofolate + 0.497466 L-Alanine + 0.000215957 S-Adenosyl-L-methionine + 0.286451 L-Arginine + 0.233442 L-Asparagine + 0.233442 L-Aspartate + 52.4155 ATP + 0.00504062 Calcium + 0.00504062 Chloride + 0.000557809 Coenzyme A + 9.68419e-05 Co2+ + 0.129292 CTP + 0.000686609 Cu2+ + 0.0886878 L-Cysteine + 0.0253397 DATP + 0.0261638 DCTP + 0.0261638 DGTP + 0.0253397 DTTP + 0.000215957 Flavin adenine dinucleotide oxidized + 0.00650293 Fe2+ + 0.00756142 Fe3+ + 0.254849 L-Glutamine + 0.254849 L-Glutamate + 0.59329 Glycine + 0.208303 GTP + 47.0666 H2O + 0.0917461 L-Histidine + 0.281354 L-Isoleucine + 0.189029 Potassium + 0.436303 L-Leucine + 0.332324 L-Lysine + 0.148832 L-Methionine + 0.00840103 Magnesium + 0.000215957 5,10-Methylenetetrahydrofolate + 0.000669178 Mn2+ + 9.68419e-05 Menaquinol 8 + 0.00177318 Nicotinamide adenine dinucleotide + 0.000432883 Nicotinamide adenine dinucleotide phosphate + 0.179414 L-Phenylalanine + 0.214074 L-Proline + 0.000215957 Pyridoxal 5'-phosphate + 0.000215957 Riboflavin + 0.208977 L-Serine + 0.004201 Sulfate + 0.000215957 5,6,7,8-Tetrahydrofolate + 0.000215957 Thiamine diphosphate + 0.245675 L-Threonine + 0.0550478 L-Tryptophan + 0.133541 L-Tyrosine + 0.0968419 Undecaprenyl-diphospho-N-acetylmuramoyl-(N-acetylglucosamine)-L-ala-D-glu-meso-2,6-diaminopimeloyl-D-ala-D-ala + 0.139553 UTP + 0.409798 L-Valine + 0.000330231 Zinc => 52.2462 ADP + 52.2462 H+ + 52.242 Phosphate + 0.749462 Diphosphate